L-arginine biosynthesis in Aliirhizobium wenxiniae

Class: Amino-acid biosynthesis. Proteins placed by automatic annotation (unreviewed entries).

Sub-pathway: N(2)-acetyl-L-ornithine from L-glutamate
Step 1 of 4: amino-acid N-acetyltransferase (EC 2.3.1.1); glutamate N-acetyltransferase (EC 2.3.1.35). Genes: argJ (HNQ72_004279, A0A7W9YAN5)
  L-glutamate + acetyl-CoA = N-acetyl-L-glutamate + CoA + H(+) [RHEA:24292]
  N(2)-acetyl-L-ornithine + L-glutamate = N-acetyl-L-glutamate + L-ornithine [RHEA:15349]
Step 2 of 4: acetylglutamate kinase (EC 2.7.2.8). Genes: argB (HNQ72_002733, A0A7W9Y6I4)
  N-acetyl-L-glutamate + ATP = N-acetyl-L-glutamyl 5-phosphate + ADP [RHEA:14629]
Step 3 of 4: N-acetyl-gamma-glutamyl-phosphate reductase (EC 1.2.1.38). Genes: argC (HNQ72_001792, A0A7W9Y4Q6)
  N-acetyl-L-glutamate 5-semialdehyde + phosphate + NADP(+) = N-acetyl-L-glutamyl 5-phosphate + NADPH + H(+) [RHEA:21588]
Step 4 of 4: acetylornithine transaminase (EC 2.6.1.11). Genes: argD (HNQ72_002696, A0A7W9Y7I8)
  N(2)-acetyl-L-ornithine + 2-oxoglutarate = N-acetyl-L-glutamate 5-semialdehyde + L-glutamate [RHEA:18049]

Sub-pathway: carbamoyl phosphate from bicarbonate
Step 1 of 1: carbamoyl-phosphate synthase (glutamine-hydrolyzing) (EC 6.3.5.5). Genes: carA (HNQ72_000751, A0A7W9Y2S7)
  hydrogencarbonate + L-glutamine + 2 ATP + H2O = carbamoyl phosphate + L-glutamate + 2 ADP + phosphate + 2 H(+) [RHEA:18633]
  L-glutamine + H2O = L-glutamate + NH4(+) [RHEA:15889]
Step 1 of 1: carbamoyl-phosphate synthase (glutamine-hydrolyzing) (EC 6.3.5.5); carbamoyl-phosphate synthase (ammonia) (EC 6.3.4.16). Genes: carB (HNQ72_000759, A0A7X0CY68)
  hydrogencarbonate + L-glutamine + 2 ATP + H2O = carbamoyl phosphate + L-glutamate + 2 ADP + phosphate + 2 H(+) [RHEA:18633]
  hydrogencarbonate + NH4(+) + 2 ATP = carbamoyl phosphate + 2 ADP + phosphate + 2 H(+) [RHEA:18029]

Sub-pathway: L-arginine from L-ornithine and carbamoyl phosphate
Step 2 of 3: argininosuccinate synthase (EC 6.3.4.5). Genes: argG (HNQ72_004141, A0A7W9Y974)
  L-citrulline + L-aspartate + ATP = 2-(N(omega)-L-arginino)succinate + AMP + diphosphate + H(+) [RHEA:10932]
Step 3 of 3: argininosuccinate lyase (EC 4.3.2.1). Genes: argH (HNQ72_003610, A0A7W9Y881), argH (HNQ72_004256, A0A7W9Y9C3), argH (HNQ72_004767, A0A7X0D1Y1)
  2-(N(omega)-L-arginino)succinate = fumarate + L-arginine [RHEA:24020]
